# Protein biosynthesis > organelle machinery > translation elongation > elongation factor (EF-G)

Organism: Brassica rapa
Source: MapMan bin assignment (PLAZA 5.0)

Genes assigned to this bin (2):
- BraA05t19486Z
- BraA09t37239Z

Identifier: 17.7.4.3
Parent bin: Protein biosynthesis > organelle machinery > translation elongation
